A KEGG organism pathway
Organism: Daphnia magna (water flea) (Eukaryotes > Animals > other Arthropods > Crustaceans)
The steps and any description are KEGG's general ones. This genome's genes are matched to them by orthology.

[Reactions]
Phenylpyruvate <=> L-Phenylalanine. L-Phenylalanine + 2-Oxoglutarate <=> Phenylpyruvate + L-Glutamate (R00694, EC 2.6.1.1, 2.6.1.5). Catalysed by tyrosine aminotransferase: Tat (116930874); aspartate aminotransferase, cytoplasmic: Got1 (116922889); aspartate aminotransferase, mitochondrial: Got2 (116921541).
3-(4-Hydroxyphenyl)pyruvate <=> L-Tyrosine. L-Tyrosine + 2-Oxoglutarate <=> 3-(4-Hydroxyphenyl)pyruvate + L-Glutamate (R00734, EC 2.6.1.1, 2.6.1.5). Catalysed by tyrosine aminotransferase: Tat; aspartate aminotransferase, cytoplasmic: Got1; aspartate aminotransferase, mitochondrial: Got2.
L-Phenylalanine => L-Tyrosine. Tetrahydrobiopterin + L-Phenylalanine + Oxygen <=> Dihydrobiopterin + L-Tyrosine + H2O (R01795, EC 1.14.16.1). Catalysed by phenylalanine-4-hydroxylase: 116925104, 116925105.

This pathway is Phenylalanine, tyrosine and tryptophan biosynthesis - Daphnia magna (water flea).
KEGG pathway dmk00400
Class: Metabolism > Amino acid metabolism
